# Gluconeogenesis from L-Malic Acid (SMP0400206)

Organism: Methylibium sp. Pch-M
Category: Metabolite Pathway / Metabolic
Propagated by homology from SMP0000839

## Description
Gluconeogenesis from L-malic acid starts from the introduction of L-malic acid into cytoplasm either through a C4 dicarboxylate / orotate:H+ symporter or a dicarboxylate transporter (succinic acid antiporter). L-malic acid is then metabolized through 3 possible ways: NAD driven malate dehydrogenase resulting in oxalacetic acid, NADP driven malate dehydrogenase B resulting pyruvic acid or malate dehydrogenase, NAD-requiring resulting in pyruvic acid. Oxalacetic acid is processed by phosphoenolpyruvate carboxykinase (ATP driven) while pyruvic acid is processed by phosphoenolpyruvate synthetase resulting in phosphoenolpyruvic acid. This compound is dehydrated by enolase resulting in an 2-phosphoglyceric acid which is then isomerized by 2,3-bisphosphoglycerate-independent phosphoglycerate mutase resulting in a 3-phosphoglyceric acid which is phosphorylated by an ATP driven phosphoglycerate kinase resulting in a glyceric acid 1,3-biphosphate. This compound undergoes an NADH driven glyceraldehyde 3-phosphate dehydrogenase reaction resulting in a D-Glyceraldehyde 3-phosphate which is first isomerized into dihydroxyacetone phosphate through an triosephosphate isomerase. D-glyceraldehyde 3-phosphate and Dihydroxyacetone phosphate react through a fructose biphosphate aldolase protein complex resulting in a fructose 1,6-biphosphate. Fructose 1,6-biphosphateis is metabolized by a fructose-1,6-bisphosphatase resulting in a Beta-D-fructofuranose 6-phosphate which is then isomerized into a Beta-D-glucose 6-phosphate through a glucose-6-phosphate isomerase.

## Reactions among these elements
1. L-Malic acid + NADP <=> Pyruvic acid + Carbon dioxide + NADPH + Hydrogen Ion; enzyme: NADP-dependent malic enzyme
2. Dihydroxyacetone phosphate <=> D-Glyceraldehyde 3-phosphate; enzyme: Triosephosphate isomerase, triosephosphate isomerase
3. D-Glyceraldehyde 3-phosphate + NAD => Glyceric acid 1,3-biphosphate + Phosphate + NADH; enzyme: Glyceraldehyde-3-phosphate dehydrogenase
4. Glyceric acid 1,3-biphosphate + Adenosine diphosphate => Adenosine triphosphate + 3-Phosphoglyceric acid; enzyme: phosphoglycerate kinase
5. Glyceric acid 1,3-biphosphate + NADPH + Hydrogen Ion <= D-Glyceraldehyde 3-phosphate + NADP + Phosphate; enzyme: Glyceraldehyde-3-phosphate dehydrogenase

## Compounds and other labels in the diagram
2-Phosphoglyceric acid; 3-Phosphoglyceric acid; Adenosine diphosphate; Adenosine monophosphate; Adenosine triphosphate; Carbon dioxide; D-Glyceraldehyde 3-phosphate; Dihydroxyacetone phosphate; Fructose 1,6-bisphosphate; Glyceric acid 1,3-biphosphate; Hydrogen Ion; L-Malic acid; Molybdopterin; NAD; NADH; NADP; NADPH; Oxalacetic acid; Phosphate; Phosphoenolpyruvic acid; Protein; Pyruvic acid; Succinic acid; transcriptional regulator; Water; β-D-fructofuranose 6-phosphate; β-D-Glucose 6-phosphate